MapMan bin: Cellular respiration > glycolysis > cytosolic glycolysis > phosphofructokinase activities
Species: Anthoceros agrestis
Database: MapMan bin assignment (PLAZA 5.0)
Identifier: 2.1.1.1
Parent bin: Cellular respiration > glycolysis > cytosolic glycolysis
Child terms with annotated genes: Cellular respiration > glycolysis > cytosolic glycolysis > phosphofructokinase activities > ATP-dependent phosphofructokinase (1); Cellular respiration > glycolysis > cytosolic glycolysis > phosphofructokinase activities > pyrophosphate-dependent phosphofructokinase (2)

Cellular respiration > glycolysis > cytosolic glycolysis > phosphofructokinase activities > ATP-dependent phosphofructokinase (1):
AagrBONN_evm.TU.Sc2ySwM_117.2726

Cellular respiration > glycolysis > cytosolic glycolysis > phosphofructokinase activities > pyrophosphate-dependent phosphofructokinase (2):
AagrBONN_evm.TU.Sc2ySwM_228.4948, AagrBONN_evm.TU.Sc2ySwM_228.5184
